Protein homeostasis > proteolysis > metallopeptidase activities > M48 families
Cardamine hirsuta, MapMan bin assignment (PLAZA 5.0)

Identifier: 19.4.5.5
Parent bin: Protein homeostasis > proteolysis > metallopeptidase activities
Child terms with annotated genes: Protein homeostasis > proteolysis > metallopeptidase activities > M48 families > zinc metalloprotease (PGM48) (1); Protein homeostasis > proteolysis > metallopeptidase activities > M48 families > zinc metalloprotease (STE24) (1); Protein homeostasis > proteolysis > metallopeptidase activities > M48 families > zinc metalloprotease (OMA1) (1)

Protein homeostasis > proteolysis > metallopeptidase activities > M48 families > zinc metalloprotease (PGM48) (1):
CARHR148330

Protein homeostasis > proteolysis > metallopeptidase activities > M48 families > zinc metalloprotease (STE24) (1):
- CARHR249000

Protein homeostasis > proteolysis > metallopeptidase activities > M48 families > zinc metalloprotease (OMA1) (1):
- CARHR264600
